Organism: Zoysia japonica ssp. nagirizaki
Source: MapMan bin assignment (PLAZA 5.0)

Genes assigned to this bin (1):
- Zjn_sc00003.1.g07920.1.am.mkhc

MapMan bin: Protein biosynthesis > organelle machinery > plastidial ribosome > large ribosomal subunit proteome > component psRPL15
Identifier: 17.7.2.1.13
Parent bin: Protein biosynthesis > organelle machinery > plastidial ribosome > large ribosomal subunit proteome
